Peptidoglycan biosynthesis in Gossypium anomalum

Class: Cell wall biogenesis. Proteins placed by automatic annotation (unreviewed entries).

Member: UDP-N-acetylmuramate dehydrogenase (EC 1.3.1.98). Genes: CXB51_017342 (A0A8J6CVT5)
  UDP-N-acetyl-alpha-D-muramate + NADP(+) = UDP-N-acetyl-3-O-(1-carboxyvinyl)-alpha-D-glucosamine + NADPH + H(+) [RHEA:12248]
Member: UDP-N-acetylmuramate--L-alanine ligase (EC 6.3.2.8). Genes: CXB51_030665 (A0A8J5Y7H3)
  UDP-N-acetyl-alpha-D-muramate + L-alanine + ATP = UDP-N-acetyl-alpha-D-muramoyl-L-alanine + ADP + phosphate + H(+) [RHEA:23372]
Other members. Genes: CXB51_002038 (A0A8J5ZN06)
